Pathway: Galactose metabolism - Spirillospora sp. NBC_01491
KEGG pathway spiq00052
Organism: Spirillospora sp. NBC_01491 (Prokaryotes > Bacteria > Actinomycetota > Spirillospora)
Genes are placed on KEGG's reference pathway by orthology. The organism may not use every step.
Class: Metabolism > Carbohydrate metabolism

UDP-Gal biosynthesis, Gal => UDP-Gal (module M00554, complete in this genome):
1) alpha-D-Galactose => alpha-D-Galactose 1-phosphate. ATP + alpha-D-Galactose <=> ADP + alpha-D-Galactose 1-phosphate (R01092, EC 2.7.1.6). Catalysed by galactokinase: OHA34_07100, OHA34_12005, galK (OHA34_19100).
2) alpha-D-Galactose 1-phosphate <=> UDP-alpha-D-galactose. UDP-glucose + alpha-D-Galactose 1-phosphate <=> D-Glucose 1-phosphate + UDP-alpha-D-galactose (R00955, EC 2.7.7.12). Catalysed by UDPglucose--hexose-1-phosphate uridylyltransferase: galT (OHA34_15660).

UDP-Galf biosynthesis, UDP-Glc => UDP-Galf (module M01004, complete in this genome):
1) UDP-glucose <=> UDP-alpha-D-galactose (R00291, EC 5.1.3.2). Catalysed by UDP-glucose 4-epimerase: OHA34_06540, OHA34_10175, galE (OHA34_17775), galE (OHA34_19095), OHA34_20510, OHA34_31335, OHA34_32280.
2) UDP-alpha-D-galactose <=> UDP-alpha-D-galactofuranose (R00505, EC 5.4.99.9). Catalysed by UDP-galactopyranose mutase: glf (OHA34_27015).

Further reactions:
- D-Tagatose 6-phosphate <=> D-Tagatose 1,6-bisphosphate. D-Tagatose 6-phosphate + ATP <=> D-Tagatose 1,6-bisphosphate + ADP (R03236, EC 2.7.1.11). Catalysed by ATP-dependent phosphofructokinase / diphosphate-dependent phosphofructokinase: OHA34_35590.
- D-Galactose <=> D-Tagatose (R13545, EC 5.3.1.4). Catalysed by L-arabinose isomerase: OHA34_08895.
- Lactose => alpha-D-Glucose + D-Galactose. Lactose + H2O <=> alpha-D-Glucose + D-Galactose (R01678, EC 3.2.1.23). Catalysed by beta-galactosidase: OHA34_11415.
- alpha-D-Glucose <=> alpha-D-Glucose 6-phosphate. ATP + alpha-D-Glucose <=> ADP + alpha-D-Glucose 6-phosphate (R01786, EC 2.7.1.2). Catalysed by glucokinase: OHA34_15110, OHA34_29760, OHA34_35550.
- Galactan => D-Galactose. Galactan + H2O <=> D-Galactose + Galactan (R01105, EC 3.2.1.23). Catalysed by beta-galactosidase: OHA34_11415.
- Sucrose => D-Glucose + D-Fructose. Sucrose + H2O <=> D-Fructose + D-Glucose (R00801, EC 3.2.1.20). Catalysed by alpha-glucosidase: OHA34_11330, OHA34_13470.
- D-Glucose 1-phosphate <=> UDP-glucose. UTP + D-Glucose 1-phosphate <=> Diphosphate + UDP-glucose (R00289, EC 2.7.7.9). Catalysed by UTP--glucose-1-phosphate uridylyltransferase: galU (OHA34_28865).
- D-Glucose 1-phosphate <=> alpha-D-Glucose 6-phosphate (R00959, EC 5.4.2.2). Catalysed by phosphoglucomutase: pgm (OHA34_38250).

Modules complete in this genome:
- UDP-Gal biosynthesis, Gal => UDP-Gal (M00554)
- UDP-Galf biosynthesis, UDP-Glc => UDP-Galf (M01004)
